CDP-diacylglycerol biosynthesis in Vulpes vulpes

Class: Phospholipid metabolism. Proteins placed by automatic annotation (unreviewed entries).

Sub-pathway: CDP-diacylglycerol from sn-glycerol 3-phosphate
Step 1 of 3: glycerol-3-phosphate 1-O-acyltransferase (EC 2.3.1.15). Genes: GPAM (A0A3Q7RV78)
  sn-glycerol 3-phosphate + an acyl-CoA = a 1-acyl-sn-glycero-3-phosphate + CoA [RHEA:15325]
  sn-glycerol 3-phosphate + hexadecanoyl-CoA = 1-hexadecanoyl-sn-glycero-3-phosphate + CoA [RHEA:35723]
  sn-glycerol 3-phosphate + (9Z)-octadecenoyl-CoA = 1-(9Z-octadecenoyl)-sn-glycero-3-phosphate + CoA [RHEA:37199]
  (9Z,12Z)-octadecadienoyl-CoA + sn-glycerol 3-phosphate = 1-(9Z,12Z)-octadecadienoyl-sn-glycero-3-phosphate + CoA [RHEA:37203]
  dodecanoyl-CoA + sn-glycerol 3-phosphate = 1-dodecanoyl-sn-glycerol 3-phosphate + CoA [RHEA:35727]
  sn-glycerol 3-phosphate + octadecanoyl-CoA = 1-octadecanoyl-sn-glycero-3-phosphate + CoA [RHEA:37195]
  1-acyl-sn-glycero-3-phospho-(1'-sn-glycerol) + an acyl-CoA = a 1,2-diacyl-sn-glycero-3-phospho-(1'-sn-glycerol) + CoA [RHEA:33203]
Step 3 of 3: phosphatidate cytidylyltransferase (EC 2.7.7.41). Genes: TAMM41 (A0A3Q7UYI7)
  a 1,2-diacyl-sn-glycero-3-phosphate + CTP + H(+) = a CDP-1,2-diacyl-sn-glycerol + diphosphate [RHEA:16229]

Not placed at a step:
Other members. Genes: TAMM41 (A0A3Q7T6N9)
